Histidine metabolism in Yaniella halotolerans DSM 15476
Subsystem of EMBL GEMs Yaniella halotolerans DSM 15476, a genome-scale metabolic model of Yaniella halotolerans DSM 15476. It holds 14 reactions and 12 genes.
The model file names no subsystems; reactions are grouped by the subsystem or pathway that their identifiers have in BiGG, VMH, KEGG or MetaCyc, so a group may be only a fragment of its pathway.

1. Allantoate amidinohydrolase  reversible (ALLTAHr), EC 3.5.3.4
   Allantoate + H2O ⇌ (-)-Ureidoglycolate + Urea  (cytosol)

2. Formimidoylglutamase (FGLU), EC 3.5.3.8
   H+ + H2O + N-Formimidoyl-L-glutamate → L-Glutamate + Formamide  (cytosol)
   Genes: WP_022869816.1

3. Histidinol-phosphate transaminase (HSTPT), EC 2.6.1.9
   L-Glutamate + 3-(Imidazol-4-yl)-2-oxopropyl phosphate → 2-Oxoglutarate + L-Histidinol phosphate  (cytosol)
   Genes: WP_022869165.1 or WP_051129593.1

4. Histidinol-phosphatase (HISTP), EC 3.1.3.15
   H2O + L-Histidinol phosphate → L-Histidinol + Phosphate  (cytosol)
   Genes: WP_084677388.1

5. Histidinol dehydrogenase (HISTD), EC 1.1.1.23
   H2O + L-Histidinol + 2 NAD+ → 3 H+ + L-Histidine + 2 NADH  (cytosol)
   Genes: WP_022869513.1

6. Histidase r (HISDr), EC 4.3.1.3
   L-Histidine → Ammonium + Urocanate  (cytosol)

7. Urocanase (URCN), EC 4.2.1.49
   H2O + Urocanate → 4-Imidazolone-5-propanoate  (cytosol)

8. Phosphoribosylpyrophosphate synthetase (PRPPS), EC 2.7.6.1
   ATP + Alpha-D-Ribose 5-phosphate ⇌ AMP + H+ + 5-Phospho-alpha-D-ribose 1-diphosphate  (cytosol)
   Genes: WP_022869281.1

9. ATP phosphoribosyltransferase (ATPPRT), EC 2.4.2.17
   ATP + 5-Phospho-alpha-D-ribose 1-diphosphate → Diphosphate + 1-(5-Phosphoribosyl)-ATP  (cytosol)
   Genes: WP_022870870.1

10. Phosphoribosyl-ATP pyrophosphatase (PRATPP), EC 3.6.1.31
   H2O + 1-(5-Phosphoribosyl)-ATP → H+ + Diphosphate + 1-(5-Phosphoribosyl)-AMP  (cytosol)
   Genes: WP_029629442.1

11. Phosphoribosyl-AMP cyclohydrolase (PRAMPC), EC 3.5.4.19
   H2O + 1-(5-Phosphoribosyl)-AMP → 1-(5-Phosphoribosyl)-5-[(5-phosphoribosylamino)methylideneamino]imidazole-4-carboxamide  (cytosol)
   Genes: WP_022870866.1

12. 1-(5-phosphoribosyl)-5-[(5-phosphoribosylamino)methylideneamino)imidazole-4-carboxamide isomerase (PRMICI), EC 5.3.1.16
   1-(5-Phosphoribosyl)-5-[(5-phosphoribosylamino)methylideneamino]imidazole-4-carboxamide ⇌ 5-[(5-phospho-1-deoxyribulos-1-ylamino)methylideneamino]-1-(5-phosphoribosyl)imidazole-4-carboxamide  (cytosol)
   Genes: WP_022869161.1

13. Imidazole-glycerol-3-phosphate synthase (IG3PS), EC 4.1.3.-
   L-Glutamine + 5-[(5-phospho-1-deoxyribulos-1-ylamino)methylideneamino]-1-(5-phosphoribosyl)imidazole-4-carboxamide → 5-Amino-1-(5-Phospho-D-ribosyl)imidazole-4-carboxamide + D-erythro-1-(Imidazol-4-yl)glycerol 3-phosphate + L-Glutamate + H+  (cytosol)
   Genes: WP_022870869.1

14. Imidazoleglycerol-phosphate dehydratase (IGPDH), EC 4.2.1.19
   D-erythro-1-(Imidazol-4-yl)glycerol 3-phosphate → H2O + 3-(Imidazol-4-yl)-2-oxopropyl phosphate  (cytosol)
   Genes: WP_022869164.1